Cytoskeleton organisation > nuclear dynamics > nuclear envelope to cytoskeleton bridging > actin cytoskeleton connecting factor (SINE)
Saccharum spontaneum, MapMan bin assignment (PLAZA 5.0)

Identifier: 20.4.1.1
Parent bin: Cytoskeleton organisation > nuclear dynamics > nuclear envelope to cytoskeleton bridging

Genes assigned to this bin (5):
Sspon.02G0031910-2B Sspon.02G0031910-3C Sspon.02G0031910-4D Sspon.06G0015910-1A Sspon.06G0015910-2B
